Organism: candidate division MSBL1 archaeon SCGC-AAA385D11. Proteins placed by automatic annotation (unreviewed entries).

Sub-pathway: L-threonine from L-aspartate
Step 2 of 5: aspartate-semialdehyde dehydrogenase (EC 1.2.1.11). Genes: asd (AKJ58_00780, A0A133VP26)
  L-aspartate 4-semialdehyde + phosphate + NADP(+) = 4-phospho-L-aspartate + NADPH + H(+) [RHEA:24284]

Pathway: L-threonine biosynthesis (amino-acid biosynthesis) in candidate division MSBL1 archaeon SCGC-AAA385D11.
